Inorganic nutrients metabolism

Organism: Theobroma cacao
Source: Plant Reactome R-TCA-5368291; GO: metabolic process (GO:0008152)

Inferred computationally, by protein orthology, from the curated rice pathway; names of forms and residue numbers follow that pathway's proteins.

Parent pathway: Metabolism and regulation
Contains the pathways:
- Ammonia assimilation cycle
- Cyanate degradation
- Nitrate assimilation
- Sulfate activation for sulfonation
- Thiosulfate disproportionation III (rhodanese)
- Response to iron deficiency

Genes (sub-pathways included) (29): TCM_004913, TCM_007383, TCM_007743, TCM_010364, TCM_011391, TCM_012058, TCM_012059, TCM_012973, TCM_015379, TCM_015480, TCM_015656, TCM_016887, TCM_017447, TCM_020479, TCM_020727, TCM_020950, TCM_021349, TCM_022295, TCM_022604, TCM_024267, TCM_026765, TCM_033387, TCM_034204, TCM_034497, TCM_035019, TCM_035168, TCM_035174, TCM_038944, TCM_042035